MapMan bin: Solute transport > carrier-mediated transport > IT superfamily > DASS family > di-/tricarboxylate transporter (TDT)
Species: Durio zibethinus
Database: MapMan bin assignment (PLAZA 5.0)
Identifier: 24.2.7.1.1
Parent bin: Solute transport > carrier-mediated transport > IT superfamily > DASS family

Genes assigned to this bin (1):
- Duzib160G0749
